Glycerophospholipid metabolism in Solitalea canadensis DSM 3403

Class: Membrane lipid metabolism. Proteins placed by automatic annotation (unreviewed entries).

Member: glycerol-3-phosphate dehydrogenase [NAD(P)(+)] (EC 1.1.1.94); glycerol-3-phosphate dehydrogenase (NAD(+)) (EC 1.1.1.8). Genes: gpsA (Solca_0272, H8KSV6)
  sn-glycerol 3-phosphate + NAD(+) = dihydroxyacetone phosphate + NADH + H(+) [RHEA:11092]
  sn-glycerol 3-phosphate + NADP(+) = dihydroxyacetone phosphate + NADPH + H(+) [RHEA:11096]
